L-histidine biosynthesis in Micromonospora rosaria

Class: Amino-acid biosynthesis. Proteins placed by automatic annotation (unreviewed entries).

Sub-pathway: L-histidine from 5-phospho-alpha-D-ribose 1-diphosphate
Step 1 of 9: ATP phosphoribosyltransferase (EC 2.4.2.17). Genes: hisG (AWW66_20490, A0A136PP59)
  1-(5-phospho-beta-D-ribosyl)-ATP + diphosphate = 5-phospho-alpha-D-ribose 1-diphosphate + ATP [RHEA:18473]
Step 2 of 9: phosphoribosyl-ATP diphosphatase (EC 3.6.1.31). Genes: hisE (AWW66_20495, A0A136PNW5)
  1-(5-phospho-beta-D-ribosyl)-ATP + H2O = 1-(5-phospho-beta-D-ribosyl)-5'-AMP + diphosphate + H(+) [RHEA:22828]
Step 3 of 9: phosphoribosyl-AMP cyclohydrolase (EC 3.5.4.19); phosphoribosyl-ATP diphosphatase (EC 3.6.1.31). Genes: hisI (AWW66_13925, A0A136PSG1)
  1-(5-phospho-beta-D-ribosyl)-5'-AMP + H2O = 1-(5-phospho-beta-D-ribosyl)-5-[(5-phospho-beta-D-ribosylamino)methylideneamino]imidazole-4-carboxamide [RHEA:20049]
  1-(5-phospho-beta-D-ribosyl)-ATP + H2O = 1-(5-phospho-beta-D-ribosyl)-5'-AMP + diphosphate + H(+) [RHEA:22828]
Step 4 of 9: 1-(5-phosphoribosyl)-5-[(5-phosphoribosylamino)methylideneamino]imidazole-4-carboxamide isomerase (EC 5.3.1.16). Genes: hisA (AWW66_13820, A0A136PSJ2)
  1-(5-phospho-beta-D-ribosyl)-5-[(5-phospho-beta-D-ribosylamino)methylideneamino]imidazole-4-carboxamide = 5-[(5-phospho-1-deoxy-D-ribulos-1-ylimino)methylamino]-1-(5-phospho-beta-D-ribosyl)imidazole-4-carboxamide [RHEA:15469]
Step 5 of 9: imidazole glycerol-phosphate synthase (EC 4.3.2.10). Genes: hisF (AWW66_13860, A0A136PSU8)
  5-[(5-phospho-1-deoxy-D-ribulos-1-ylimino)methylamino]-1-(5-phospho-beta-D-ribosyl)imidazole-4-carboxamide + L-glutamine = D-erythro-1-(imidazol-4-yl)glycerol 3-phosphate + 5-amino-1-(5-phospho-beta-D-ribosyl)imidazole-4-carboxamide + L-glutamate + H(+) [RHEA:24793]
Step 5 of 9: imidazole glycerol-phosphate synthase (EC 4.3.2.10); glutaminase (EC 3.5.1.2). Genes: hisH (AWW66_13810, A0A136PSF5)
  5-[(5-phospho-1-deoxy-D-ribulos-1-ylimino)methylamino]-1-(5-phospho-beta-D-ribosyl)imidazole-4-carboxamide + L-glutamine = D-erythro-1-(imidazol-4-yl)glycerol 3-phosphate + 5-amino-1-(5-phospho-beta-D-ribosyl)imidazole-4-carboxamide + L-glutamate + H(+) [RHEA:24793]
  L-glutamine + H2O = L-glutamate + NH4(+) [RHEA:15889]
Step 6 of 9: imidazoleglycerol-phosphate dehydratase (EC 4.2.1.19). Genes: hisB (AWW66_13805, A0A136PTB4)
  D-erythro-1-(imidazol-4-yl)glycerol 3-phosphate = 3-(imidazol-4-yl)-2-oxopropyl phosphate + H2O [RHEA:11040]
Step 7 of 9: histidinol-phosphate transaminase (EC 2.6.1.9). Genes: hisC (AWW66_13800, A0A136PSM2)
  L-histidinol phosphate + 2-oxoglutarate = 3-(imidazol-4-yl)-2-oxopropyl phosphate + L-glutamate [RHEA:23744]
Step 8 of 9: histidinol-phosphatase (EC 3.1.3.15). Genes: AWW66_05585 (A0A136PX08)
  L-histidinol phosphate + H2O = L-histidinol + phosphate [RHEA:14465]
Step 9 of 9: histidinol dehydrogenase (EC 1.1.1.23). Genes: hisD (AWW66_13795, A0A136PSQ7)
  L-histidinol + 2 NAD(+) + H2O = L-histidine + 2 NADH + 3 H(+) [RHEA:20641]
